Carbohydrate metabolism > nucleotide sugar biosynthesis
Tripterygium wilfordii, MapMan bin assignment (PLAZA 5.0)

Identifier: 3.13
Parent bin: Carbohydrate metabolism
Child terms with annotated genes: Carbohydrate metabolism > nucleotide sugar biosynthesis > GDP-D-mannose biosynthesis (7); Carbohydrate metabolism > nucleotide sugar biosynthesis > GDP-L-fucose biosynthesis (4); Carbohydrate metabolism > nucleotide sugar biosynthesis > UDP-D-glucuronic acid biosynthesis (13); Carbohydrate metabolism > nucleotide sugar biosynthesis > UDP-D-galacturonic acid biosynthesis (8); Carbohydrate metabolism > nucleotide sugar biosynthesis > UDP-D-xylose biosynthesis (13); Carbohydrate metabolism > nucleotide sugar biosynthesis > nucleotide rhamnose biosynthesis (6); Carbohydrate metabolism > nucleotide sugar biosynthesis > UDP-L-arabinose biosynthesis (11); Carbohydrate metabolism > nucleotide sugar biosynthesis > UDP-D-glucose 4-epimerase (4); Carbohydrate metabolism > nucleotide sugar biosynthesis > UDP-N-acetylglucosamine biosynthesis (9)

Carbohydrate metabolism > nucleotide sugar biosynthesis > GDP-D-mannose biosynthesis (7):
- TWI15G1081
- TWI31G0387
- TWI36G1619
- TWI38G0414
- TWI56G1065
- TWI60G1185
- TWI74G0364

Carbohydrate metabolism > nucleotide sugar biosynthesis > GDP-L-fucose biosynthesis (4):
TWI09G0379, TWI23G0835, TWI34G0184, TWI73G0147

Carbohydrate metabolism > nucleotide sugar biosynthesis > UDP-D-glucuronic acid biosynthesis (13):
TWI12G0632 TWI32G0361 TWI32G0851 TWI34G0440 TWI34G0939 TWI34G0963 TWI34G1717 TWI56G0780 TWI60G0549 TWI60G0937 TWI60G1214 TWI74G0185 TWI75G0162

Carbohydrate metabolism > nucleotide sugar biosynthesis > UDP-D-galacturonic acid biosynthesis (8):
- TWI73G1011
- TWI34G0155
- TWI14G1103
- TWI63G0029
- TWI60G1280
- TWI32G0265
- TWI81G0272
- TWI23G0282

Carbohydrate metabolism > nucleotide sugar biosynthesis > UDP-D-xylose biosynthesis (13):
- TWI79G0195
- TWI53G1895
- TWI77G0800
- TWI75G1466
- TWI23G1039
- TWI09G1645
- TWI75G1429
- TWI74G1111
- TWI31G1100
- TWI77G0464
- TWI59G0271
- TWI79G0210
- TWI31G0656

Carbohydrate metabolism > nucleotide sugar biosynthesis > nucleotide rhamnose biosynthesis (6):
- TWI63G0218
- TWI39G0085
- TWI38G1922
- TWI81G0066
- TWI15G1118
- TWI32G1127

Carbohydrate metabolism > nucleotide sugar biosynthesis > UDP-L-arabinose biosynthesis (11):
- TWI14G1417
- TWI15G0160
- TWI32G0615
- TWI32G0820
- TWI32G0829
- TWI34G0073
- TWI38G1948
- TWI59G1015
- TWI60G1101
- TWI63G0590
- TWI81G0325

Carbohydrate metabolism > nucleotide sugar biosynthesis > UDP-D-glucose 4-epimerase (4):
TWI15G0182, TWI15G0185, TWI60G0420, TWI60G1494

Carbohydrate metabolism > nucleotide sugar biosynthesis > UDP-N-acetylglucosamine biosynthesis (9):
TWI14G0586, TWI15G0787, TWI18G0649, TWI36G1545, TWI38G0647, TWI53G1247, TWI59G1372, TWI77G0870, TWI81G0724
